Glyoxylate and dicarboxylate metabolism in Alkalibacillus haloalkaliphilus C5
Subsystem of EMBL GEMs Alkalibacillus haloalkaliphilus C5, a genome-scale metabolic model of Alkalibacillus haloalkaliphilus C5. It holds 4 reactions and 5 genes.
The model file names no subsystems; reactions are grouped by the subsystem or pathway that their identifiers have in BiGG, VMH, KEGG or MetaCyc, so a group may be only a fragment of its pathway.

1. Glycolate oxidase, EC 1.1.3.15
   Glycolate + O2 => Glyoxylate + Hydrogen peroxide  (cytosol)
   Genes: WP_017185947.1

2. Glyoxylate oxidase
   Glyoxylate + H2O + NAD+ => 2 H+ + NADH + Oxalate  (cytosol)
   Genes: WP_017185056.1 or WP_017185605.1 or WP_017185660.1

3. Serine-glyoxilate aminotransferase, EC 2.6.1.45
   Glyoxylate + L-Serine <=> Glycine + Hydroxypyruvate  (cytosol)

4. Glycine oxidase, EC 1.4.3.19, 1.4.3.3
   Glycine + H2O + O2 => Glyoxylate + Hydrogen peroxide + Ammonium  (cytosol)
   Genes: WP_017186359.1